Organism: Chenopodium quinoa
Source: MapMan bin assignment (MapMan store resource 546)

Genes assigned to this bin (4):
aur62002003-ra, aur62028402-ra, aur62039760-ra, aur62003799-ra

MapMan bin: RNA biosynthesis > RNA polymerase II-dependent transcription > RNA polymerase-II phosphorylation/dephosphorylation > CTDK-I protein kinase complex > catalytic component CDKC-1/CTK1
Identifier: 15.3.2.1.1
Parent bin: RNA biosynthesis > RNA polymerase II-dependent transcription > RNA polymerase-II phosphorylation/dephosphorylation > CTDK-I protein kinase complex
